EMBL GEMs Solemya velum gill symbiont WH: Transport, Outer Membrane Porin
Organism: Solemya velum gill symbiont WH
54 reactions and 2 genes.
The model file names no subsystems; reactions are grouped by the subsystem or pathway that their identifiers have in BiGG, VMH, KEGG or MetaCyc, so a group may be only a fragment of its pathway.

- L-alanine-D-glutamate-meso-2,6-diaminoheptanedioate [extracellular space] ⇌ L-alanine-D-glutamate-meso-2,6-diaminoheptanedioate [periplasm]. LalaDgluMdap (tripeptide) transport via diffusion (extracellular to periplasm), no gene assigned.
- Acetate [extracellular space] ⇌ Acetate [periplasm]. Acetate transport via diffusion (extracellular to periplasm), encoded by BOW06_RS09735.
- Agmatine [extracellular space] ⇌ Agmatine [periplasm]. Agmatine transport via diffusion (extracellular to periplasm), no gene assigned.
- D-Alanyl-D-alanine [extracellular space] ⇌ D-Alanyl-D-alanine [periplasm]. D-alanyl-D-alanine (DalaDala) transport via diffusion (extracellular to periplasm), no gene assigned.
- L-Arginine [extracellular space] ⇌ L-Arginine [periplasm]. L-arginine transport via diffusion (extracellular to periplasm), no gene assigned.
- L-Asparagine [extracellular space] ⇌ L-Asparagine [periplasm]. L-asparagine transport via diffusion (extracellular to periplasm), no gene assigned.
- Butyrate (n-C4:0) [extracellular space] ⇌ Butyrate (n-C4:0) [periplasm]. Butyrate transport via diffusion (extracellular to periplasm), encoded by BOW06_RS09735.
- Calcium [extracellular space] ⇌ Calcium [periplasm]. Calcium (Ca+2) transport via diffusion (extracellular to periplasm) (EC 3.6.3.8), encoded by BOW06_RS09735.
- Cadmium [extracellular space] ⇌ Cadmium [periplasm]. Cadmium (Cd+2) transport via diffusion (extracellular to periplasm), encoded by BOW06_RS09735.
- N,N'-diacetylchitobiose [extracellular space] ⇌ N,N'-diacetylchitobiose [periplasm]. Chitobiose transport via diffusion (extracellular to periplasm), no gene assigned.
- Chloride [extracellular space] ⇌ Chloride [periplasm]. Chloride (Cl-1) transport via diffusion (extracellular to periplasm), encoded by BOW06_RS09735.
- CO2 [extracellular space] ⇌ CO2 [periplasm]. CO2 transport via diffusion (extracellular to periplasm), encoded by BOW06_RS09735.
- Co2+ [extracellular space] ⇌ Co2+ [periplasm]. Cobalt (Co+2) transport via diffusion (extracellular to periplasm), encoded by BOW06_RS09735.
- Cu2+ [extracellular space] ⇌ Cu2+ [periplasm]. Copper (Cu+2) transport via diffusion (extracellular to periplasm), encoded by BOW06_RS09735.
- D-Alanine [extracellular space] ⇌ D-Alanine [periplasm]. D-Alanine transport via diffusion (extracellular to periplasm), no gene assigned.
- D Arabinose [extracellular space] ⇌ D Arabinose [periplasm]. D-arabinose transport via diffusion (extracellular to periplasm), no gene assigned.
- Ethanol [extracellular space] ⇌ Ethanol [periplasm]. Ethanol transport via diffusion (extracellular to periplasm), encoded by BOW06_RS09735.
- Fe2+ [extracellular space] ⇌ Fe2+ [periplasm]. Iron (II) transport via diffusion (extracellular to periplasm), encoded by BOW06_RS09735.
- Fe3+ [extracellular space] ⇌ Fe3+ [periplasm]. Iron (III) transport via diffusion (extracellular to periplasm), encoded by BOW06_RS09735.
- Formate [extracellular space] ⇌ Formate [periplasm]. Formate transport via diffusion (extracellular to periplasm), encoded by BOW06_RS09735.
- Sn-Glycero-3-phosphoethanolamine [extracellular space] ⇌ Sn-Glycero-3-phosphoethanolamine [periplasm]. Glycero-3-phosphoethanolamine transport via diffusion (extracellular to periplasm), no gene assigned.
- D-Gluconate [extracellular space] ⇌ D-Gluconate [periplasm]. D-gluconate transport via diffusion (extracellular to periplasm), no gene assigned.
- D-Glucose [extracellular space] ⇌ D-Glucose [periplasm]. Glucose transport via diffusion (extracellular to periplasm), no gene assigned.
- D-Glucuronate [extracellular space] ⇌ D-Glucuronate [periplasm]. D-glucuronat transport via diffusion (extracellular to periplasm), encoded by BOW06_RS09735.
- Glycerol [extracellular space] ⇌ Glycerol [periplasm]. Glycerol transport via diffusion (extracellular to periplasm), encoded by BOW06_RS09735.
- Glycine [extracellular space] ⇌ Glycine [periplasm]. Glycine transport via diffusion (extracellular to periplasm), no gene assigned.
- H2O [extracellular space] ⇌ H2O [periplasm]. H2O transport via diffusion (extracellular to periplasm), encoded by BOW06_RS09735 or WP_052131916.1 (can also be spontaneous).
- H2 [extracellular space] ⇌ H2 [periplasm]. Hydrogen transport via diffusion (extracellular to periplasm), encoded by BOW06_RS09735.
- L-Histidine [extracellular space] ⇌ L-Histidine [periplasm]. L-histidine transport via diffusion (extracellular to periplasm), no gene assigned.
- H+ [extracellular space] ⇌ H+ [periplasm]. Proton transport via diffusion (extracellular to periplasm), encoded by BOW06_RS09735.
- Hexanoate (n-C6:0) [extracellular space] ⇌ Hexanoate (n-C6:0) [periplasm]. Hexanoate transport via diffusion (extracellular to periplasm), no gene assigned.
- Hypoxanthine [extracellular space] ⇌ Hypoxanthine [periplasm]. Hypoxanthine transport via diffusion (extracellular to periplasm), encoded by BOW06_RS09735.
- L-Isoleucine [extracellular space] ⇌ L-Isoleucine [periplasm]. L-isoleucine transport via diffusion (extracellular to periplasm), encoded by BOW06_RS09735.
- Potassium [extracellular space] ⇌ Potassium [periplasm]. Potassium transport via diffusion (extracellular to periplasm), encoded by BOW06_RS09735.
- L-Leucine [extracellular space] ⇌ L-Leucine [periplasm]. L-leucine transport via diffusion (extracellular to periplasm), encoded by BOW06_RS09735.
- Methanol [extracellular space] ⇌ Methanol [periplasm]. Methanol transport via diffusion (extracellular to periplasm), encoded by BOW06_RS09735.
- L-Methionine [extracellular space] ⇌ L-Methionine [periplasm]. L-methionine transport via diffusion (extracellular to periplasm), no gene assigned.
- Magnesium [extracellular space] ⇌ Magnesium [periplasm]. Magnesium (Mg+2) transport via diffusion (extracellular to periplasm), encoded by BOW06_RS09735.
- Mn2+ [extracellular space] ⇌ Mn2+ [periplasm]. Manganese (Mn+2) transport via diffusion (extracellular to periplasm), encoded by BOW06_RS09735.
- Molybdate [extracellular space] ⇌ Molybdate [periplasm]. Molybdate transport via diffusion (extracellular to periplasm), encoded by BOW06_RS09735.
- Sodium [extracellular space] ⇌ Sodium [periplasm]. Sodium transport via diffusion (extracellular to periplasm), encoded by BOW06_RS09735.
- Ammonium [extracellular space] ⇌ Ammonium [periplasm]. Ammonia transport via diffusion (extracellular to periplasm), encoded by BOW06_RS09735 (can also be spontaneous).
- Nickel [extracellular space] ⇌ Nickel [periplasm]. Nickel transport via diffusion (extracellular to periplasm), encoded by BOW06_RS09735.
- Nitrite [extracellular space] ⇌ Nitrite [periplasm]. Nitrite transport via diffusion (extracellular to periplasm), encoded by BOW06_RS09735.
- Nitrate [extracellular space] ⇌ Nitrate [periplasm]. Nitrate transport via diffusion (extracellular to periplasm), encoded by BOW06_RS09735.
- Phosphate [extracellular space] ⇌ Phosphate [periplasm]. Phosphate transport via diffusion (extracellular to periplasm), encoded by BOW06_RS09735.
- Propionate (n-C3:0) [extracellular space] ⇌ Propionate (n-C3:0) [periplasm]. Propionate transport via diffusion, encoded by BOW06_RS09735.
- L-Prolinylglycine [extracellular space] ⇌ L-Prolinylglycine [periplasm]. L-Prolinylglycine transport via diffusion (extracellular to periplasm), no gene assigned.
- L-Proline [extracellular space] ⇌ L-Proline [periplasm]. L-proline transport via diffusion (extracellular to periplasm), no gene assigned.
- Pyruvate [extracellular space] ⇌ Pyruvate [periplasm]. Pyruvate transport via diffusion (extracellular to periplasm), encoded by BOW06_RS09735.
- Sulfate [extracellular space] ⇌ Sulfate [periplasm]. Sulfate transport via diffusion (extracellular to periplasm), encoded by BOW06_RS09735.
- Thiosulfate [extracellular space] ⇌ Thiosulfate [periplasm]. Thiosulfate transport via diffusion (extracellular to periplasm), encoded by BOW06_RS09735.
- L-Valine [extracellular space] ⇌ L-Valine [periplasm]. L-valine transport via diffusion (extracellular to periplasm), encoded by BOW06_RS09735.
- Zinc [extracellular space] ⇌ Zinc [periplasm]. Zinc (Zn+2) transport via diffusion (extracellular to periplasm), encoded by BOW06_RS09735.